Carbohydrate-active enzymes of one genome, by CAZy family (locus or protein name [GenBank protein]).
GlycosylTransferases (GT) in 21 proteins; Carbohydrate-Binding Modules (CBM) in 2 proteins

GT1 (1): NTE_01749 [AIF83810.1]
GT2 (13): NTE_03158 [AIF85190.1]; NTE_00258 [AIF82340.1]; NTE_00306 [AIF82388.1]; NTE_00665 [AIF82745.1]; NTE_00707 [AIF82787.1]; NTE_01355 [AIF83423.1]; NTE_01442 [AIF83506.1]; NTE_01723 [AIF83784.1]; NTE_02402 [AIF84454.1]; NTE_02506 [AIF84555.1]; NTE_03097 [AIF85131.1]; NTE_03155 [AIF85187.1]; NTE_02165 [AIF84219.1]
GT4 (3): NTE_01868 [AIF83928.1]; NTE_03094 [AIF85128.1]; NTE_00139 [AIF82221.1]
GT55 (1): NTE_01978 [AIF84036.1]
GT66 (1): NTE_03038 [AIF85073.1]
GT81 (1): NTE_00138 [AIF82220.1]
GTnc (1): NTE_00030 [AIF82114.1]
CBM32 (2): NTE_02182 [AIF84236.1]; NTE_02400 [AIF84452.1]

Together, these records describe Candidatus Nitrososphaera evergladensis SR1.